Isomerases: intramolecular oxidoreductases (EC 5.3) in the metabolic network rhea_AGRFC of Agrobacterium fabrum (strain C58 / ATCC 33970) (Agrobacterium tumefaciens (strain C58))

- phosphoribosylanthranilate isomerase: 1-(2-carboxyphenylamino)-1-deoxy-D-ribulose 5-phosphate <=> N-(5-phospho-beta-D-ribosyl)anthranilate [generic compartment 1]. Genes: ATU_RS00085. EC 5.3.1.24
- 1-(5-phosphoribosyl)-5-[(5-phosphoribosylamino)methylideneamino]imidazole-4-carboxamide isomerase: 1-(5-phospho-beta-D-ribosyl)-5-[(5-phospho-beta-D-ribosylamino)methylideneamino]imidazole-4-carboxamide <=> 5-[(5-phospho-1-deoxy-D-ribulos-1-ylimino)methylamino]-1-(5-phospho-beta-D-ribosyl)imidazole-4-carboxamide [generic compartment 1]. Genes: hisA. EC 5.3.1.16
- trans-2-decenoyl-[acyl-carrier-protein] isomerase: (2E)-decenoyl-[ACP] <=> (3Z)-decenoyl-[ACP] [generic compartment 1]. Genes: fabA. EC 5.3.3.14
- xylose isomerase: alpha-D-xylulofuranose <=> alpha-D-xylose [generic compartment 1]. Genes: xylA. EC 5.3.1.5
- glucose-6-phosphate isomerase: alpha-D-glucose 6-phosphate <=> beta-D-fructose 6-phosphate [generic compartment 1]. Genes: pgi. EC 5.3.1.9
- ribose-5-phosphate isomerase: aldehydo-D-ribose 5-phosphate <=> D-ribulose 5-phosphate [generic compartment 1]. Genes: rpiA. EC 5.3.1.6
- triose-phosphate isomerase: D-glyceraldehyde 3-phosphate <=> dihydroxyacetone phosphate [generic compartment 1]. Genes: tpiA. EC 5.3.1.1
- 5-dehydro-4-deoxy-D-glucuronate isomerase: 5-dehydro-4-deoxy-D-glucuronate <=> 3-deoxy-D-glycero-2,5-hexodiulosonate [generic compartment 1]. Genes: kduI. EC 5.3.1.17
